# Tyrosine Biosynthesis (PW401241)

Organism: Bradyrhizobium japonicum USDA 6
Category: Metabolic
Propagated by homology from PW000806

## Compounds and other labels in the diagram
2-iminoacetate; 4-Hydroxyphenylpyruvic acid; 5'-Deoxyadenosine; Carbon dioxide; Chorismate; Hydrogen Ion; L-Glutamic acid; L-Methionine; L-Tyrosine; NAD; NADH; NADP; NADPH; O-Phosphotyrosine; Oxoglutaric acid; p-Cresol; Phosphate; Prephenate; S-Adenosylmethionine; Water

## Summary
Tyrosine is one of the amino acid used in protein synthesis. The tyrosine biosynthesis pathways is connected with the chorismate biosynthesis pathway. Chorismate biosynthesis produce the chorismate, which can further be converted to prephenate by T-protein. Combined with cofactor, NAD, prephenate has been further converted to 4-Hydroxyphenylpyruvic acid by T-protein with generated NADH and carbon dioxide. Tyrosine aminotransferase catalyzes 4-Hydroxyphenylpyruvic acid to tyrosine, and also converts glutamic acid to oxoglutaric acid. Tyrosine will be further catalyzed into various molecules such as 2-iminoacetate, p-Cresol, 5'Deoxyadenosine and L-Methionine; or it will be exported from cell via the lysine exporter.